One subsystem of phaeogem Pleurocladia lacustris, a genome-scale metabolic model of Pleurocladia lacustris: 4 reactions and 10 genes.

reaction | equation | compartment | EC | gene rule | PMID
Carbon-dioxide:L-glutamine amido-ligase (ADP-forming, | 2 ATP + L-glutamine + hydrogencarbonate + H2O -> L-glutamate + carbamoyl phosphate + 2 ADP + phosphate + 2 H+ | cytosol | - | (P_lacustris_contig201_5820_1) or (P_lacustris_contig1205_1553_1) or (P_lacustris_contig295_8455_1) or (P_lacustris_contig24_7211_1) or (P_lacustris_contig1205_1552_1 and P_lacustris_contig1205_1553_1) or (P_lacustris_contig1205_1552_1) or (P_lacustris_contig1103_868_1) | -
Carbamoyl-phosphate:L-ornithine carbamoyltransferase | L-ornithine + carbamoyl phosphate <-> H+ + L-citrulline + phosphate | cytosol | - | (P_lacustris_contig294_8443_1) or (P_lacustris_contig633_12899_1) | -
L-Citrulline:L-aspartate ligase (AMP-forming) | L-aspartate + L-citrulline + ATP -> H+ + L-arginino-succinate + diphosphate + AMP | cytosol | - | P_lacustris_contig788_14458_1 | -
N-(L-Argininosuccinate) arginie-lyase | L-arginino-succinate <-> L-arginine + fumarate | cytosol | - | P_lacustris_contig804_14639_1 | -

Subsystem: L-arginine biosynthesis I (via L-ornithine)